Lysine metabolism in Gryllotalpicola ginsengisoli DSM 22003
Subsystem of EMBL GEMs Gryllotalpicola ginsengisoli DSM 22003, a genome-scale metabolic model of Gryllotalpicola ginsengisoli DSM 22003. It holds 6 reactions and 4 genes.
The model file names no subsystems; reactions are grouped by the subsystem or pathway that their identifiers have in BiGG, VMH, KEGG or MetaCyc, so a group may be only a fragment of its pathway.

- L-Lysine + O2 -> CO2 + H+ + H2O + 5-Aminopentanamide in the cytosol. Lysine oxygenase (EC 1.13.12.2), no gene assigned.
- H2O + 5-Aminopentanamide -> 5-Aminopentanoate + Ammonia in the cytosol. APENTAMAH (EC 3.5.1.30), encoded by WP_022881290.1.
- 2-Oxoglutarate + 5-Aminopentanoate <-> L-Glutamate + 5-Oxopentanoate in the cytosol. 5-aminopentanoate:2-oxoglutarate aminotransferase (EC 2.6.1.48), no gene assigned.
- H2O + NAD+ + 5-Oxopentanoate -> 2 H+ + NADH + Glutarate in the cytosol. Glutarate-semialdehyde:NAD+ oxidoreductase (EC 1.2.1.20), encoded by WP_022882504.1 or WP_033210355.1.
- ATP + CoA + Glutarate -> ADP + Phosphate + Glutaryl-CoA in the cytosol. Glutaryl-CoA synthetase (EC 6.2.1.6), no gene assigned.
- FAD + H+ + Glutaryl-CoA -> Crotonoyl-CoA + CO2 + FADH2 in the cytosol. Glutaryl-CoA dehydrogenase (citosol) (EC 1.3.99.7), encoded by WP_022881674.1.

Genes: WP_022881290.1, WP_022881674.1, WP_022882504.1, WP_033210355.1